TRNA-queuosine biosynthesis in Weissella halotolerans DSM 20190

Class: tRNA modification. Proteins placed by automatic annotation (unreviewed entries).

Member: tRNA-guanosine(34) preQ1 transglycosylase (EC 2.4.2.29). Genes: tgt (IV68_GL000501, A0A0R2GAE8)
  7-aminomethyl-7-carbaguanine + guanosine(34) in tRNA = 7-aminomethyl-7-carbaguanosine(34) in tRNA + guanine [RHEA:24104]
Member: S-adenosylmethionine:tRNA ribosyltransferase-isomerase (EC 2.4.99.17). Genes: queA (IV68_GL000912, A0A0R2FVJ2)
  7-aminomethyl-7-carbaguanosine(34) in tRNA + S-adenosyl-L-methionine = epoxyqueuosine(34) in tRNA + adenine + L-methionine + 2 H(+) [RHEA:32155]
